L-proline degradation into L-glutamate in Roseateles depolymerans

Class: Amino-acid degradation. Proteins placed by automatic annotation (unreviewed entries).

Sub-pathway: L-glutamate from L-proline
Step 2 of 2: L-glutamate gamma-semialdehyde dehydrogenase (EC 1.2.1.88); proline dehydrogenase (EC 1.5.5.2). Genes: RD2015_133 (A0A0U3KZY2)
  L-glutamate 5-semialdehyde + NAD(+) + H2O = L-glutamate + NADH + 2 H(+) [RHEA:30235]
  L-proline + a quinone = (S)-1-pyrroline-5-carboxylate + a quinol + H(+) [RHEA:23784]
